A KEGG organism pathway
Organism: Fomitiporia mediterranea (Eukaryotes > Fungi > Basidiomycetes > Agaricomycetes)
The steps and any description are KEGG's general ones. This genome's genes are matched to them by orthology.

Genes
* FOMMEDRAFT_23654: hypothetical protein [K03469; EC 3.1.26.4]
* FOMMEDRAFT_109397: replication factor-a protein [K07466]
* FOMMEDRAFT_136996: proliferating cell nuclear antigen [K04802]
* FOMMEDRAFT_78324: Dna2-domain-containing protein [K10742; EC 5.6.2.3, 3.1.-.-]
* FOMMEDRAFT_148871: PIN domain-like protein [K04799; EC 3.1.-.-]
* FOMMEDRAFT_155252: DNA ligase I [K10747; EC 6.5.1.1, 6.5.1.6, 6.5.1.7]
* FOMMEDRAFT_137775: hypothetical protein [K02320; EC 2.7.7.7]
* FOMMEDRAFT_133703: DNA polymerase alpha, subunit B [K02321]
* FOMMEDRAFT_115096: prim-pol domain-containing protein [K02684; EC 2.7.7.102]
* FOMMEDRAFT_104073: DNA primase, large subunit [K02685]
* FOMMEDRAFT_164466: hypothetical protein [K02327; EC 2.7.7.7]
* FOMMEDRAFT_109238: hypothetical protein [K02328]
* FOMMEDRAFT_22443: hypothetical protein [K03505]
* FOMMEDRAFT_138263: DUF1744-domain-containing protein [K02324; EC 2.7.7.7]
* FOMMEDRAFT_141833: epsilon DNA polymerase [K02325; EC 2.7.7.7]
* FOMMEDRAFT_170463: histone-fold-containing protein [K02326; EC 2.7.7.7]
* FOMMEDRAFT_114740: hypothetical protein [K03506; EC 2.7.7.7]
* FOMMEDRAFT_108613: MCM-domain-containing protein [K02540; EC 5.6.2.3]
* FOMMEDRAFT_106959: ATP dependent DNA helicase [K02541; EC 5.6.2.3]
* FOMMEDRAFT_103281: MCM-domain-containing protein [K02212; EC 5.6.2.3]
* FOMMEDRAFT_167555: MCM-domain-containing protein [K02209; EC 5.6.2.3]
* FOMMEDRAFT_124053: mis5 protein [K02542; EC 5.6.2.3]
* FOMMEDRAFT_109511: ATP dependent DNA helicase [K02210; EC 5.6.2.3]
* FOMMEDRAFT_124996: replication protein A, subunit RPA32 [K10739]
* FOMMEDRAFT_149629: replication factor A protein 3 [K10740]
* FOMMEDRAFT_125132: DNA replication factor C, large subunit [K10754]
* FOMMEDRAFT_120792: P-loop containing nucleoside triphosphate hydrolase protein [K10755]
* FOMMEDRAFT_132390: P-loop containing nucleoside triphosphate hydrolase protein [K10755]
* FOMMEDRAFT_138707: P-loop containing nucleoside triphosphate hydrolase protein [K10756]
* FOMMEDRAFT_72721: P-loop containing nucleoside triphosphate hydrolase protein [K10756]
* FOMMEDRAFT_165421: hypothetical protein [K10743; EC 3.1.26.4]
* FOMMEDRAFT_156092: hypothetical protein [K10744]
* FOMMEDRAFT_168154: PIN domain-like protein

The pathway described above: DNA replication - Fomitiporia mediterranea
KEGG pathway fme03030
Class: Genetic Information Processing > Replication and repair
